A KEGG organism pathway
Organism: Brucepastera parasyntrophica (Prokaryotes > Bacteria > Spirochaetota > Brucepastera)
The steps and any description are KEGG's general ones. This genome's genes are matched to them by orthology.

[Genes]
  K7I13_02440: 3'-5' exonuclease [K02342; EC 2.7.7.7]
  dnaX (K7I13_10730): DNA polymerase III subunit gamma/tau [K02343; EC 2.7.7.7]
  K7I13_00180: hypothetical protein [K02343; EC 2.7.7.7]
  holA (K7I13_12965): DNA polymerase III subunit delta [K02340; EC 2.7.7.7]
  dnaN (K7I13_08575): DNA polymerase III subunit beta [K02338; EC 2.7.7.7]
  rnhA (K7I13_12830): ribonuclease HI [K03469; EC 3.1.26.4]
  K7I13_14505: ribonuclease HII [K03470; EC 3.1.26.4]
  polA (K7I13_12925): DNA polymerase I [K02335; EC 2.7.7.7]

This pathway is DNA replication - Brucepastera parasyntrophica.
KEGG pathway bpaa03030
Class: Genetic Information Processing > Replication and repair
